One subsystem of AGORA2 Salmonella enterica subsp enterica serovar Typhimurium str TN061786, a genome-scale metabolic model of Salmonella enterica subsp enterica serovar Typhimurium str TN061786, version 2.01: 3 reactions and 2 genes.

reaction | equation | compartment | EC | gene rule | PMID
3-Hydroxy-OPC4-CoA :NAD+ Oxidoreductase | 3-Hydroxy-OPC4-CoA + Nicotinamide adenine dinucleotide <=> 3-Oxo-OPC4-CoA + proton + Nicotinamide adenine dinucleotide - reduced | cytosol | - | AX02_RS00540 or AX02_RS16725 | -
3-Hydroxy-OPC6-CoA:NAD+ Oxidoreductase | 3-Hydroxy-OPC6-CoA + Nicotinamide adenine dinucleotide <=> 3-Oxo-OPC6-CoA + proton + Nicotinamide adenine dinucleotide - reduced | cytosol | - | AX02_RS00540 or AX02_RS16725 | -
3-Hydroxy-OPC8-CoA:NAD+ Oxidoreductase | 3-Hydroxy-OPC8-CoA + Nicotinamide adenine dinucleotide <=> 3-Oxo-OPC8-CoA + proton + Nicotinamide adenine dinucleotide - reduced | cytosol | - | AX02_RS16725 or AX02_RS00540 | -

Subsystem: Fatty acid biosynthesis